Target: SPEG
Organism: Homo sapiens
Evidence: text mining, prediction, high-throughput screens or automatic expansion of pathway diagrams; not curated as such by hand
Identifier: Q15772
Protein name: Striated muscle preferentially expressed protein kinase

Text-mined or predicted regulation:
AKT1 (RAC-alpha serine/threonine-protein kinase) acts on SPEG [REACH; PMID 32367034]
Transcription factors without a cited paper, each regulates transcription of SPEG: BACH1, E2F6, HSF1, KLF9, MAZ, MBD2, MBD3, MYOD1, PRDM14, SNAI2, TWIST1, ZBTB7A, ZC3H8 [ReMap, DoRothEA confidence D]; CTCF, ZNF263 [PAZAR, ReMap, DoRothEA confidence B]; CTCFL, MYCN, TEAD2 [JASPAR, ReMap, DoRothEA confidence C]; EGR1, ESR1, FOXA1, GATA3, HNF4A, STAT1, TFAP2C [PAZAR, DoRothEA confidence D]; SOX2 [HOCOMOCO, PAZAR, DoRothEA confidence C]
Phosphorylation at Ser2458 by AKT1 [REACH; PMID 32367034]